Carbohydrate-active enzymes of one genome, by CAZy family (locus or protein name [GenBank protein]).
Glycoside Hydrolases (GH) in 230 proteins; GlycosylTransferases (GT) in 69 proteins; Polysaccharide Lyases (PL) in 16 proteins; Carbohydrate Esterases (CE) in 24 proteins; Carbohydrate-Binding Modules (CBM) in 47 proteins

GH1
  ACN9MR_18645 [XRV78622.1]
GH2
  ACN9MR_09715 (fragment) [XRV82225.1]
  ACN9MR_09650 [XRV82212.1]
  ACN9MR_16010 [XRV78110.1]
  ACN9MR_16065 [XRV78121.1]
  ACN9MR_14335 [XRV77780.1]
  ACN9MR_02015 [XRV80728.1]
  ACN9MR_14965 [XRV77905.1]
  ACN9MR_01745 [XRV80676.1]
  ACN9MR_08450 [XRV81981.1]
  ACN9MR_14325 [XRV77778.1]
  ACN9MR_04445 [XRV81200.1]
  ACN9MR_13430 [XRV82955.1]
  ACN9MR_09450 [XRV82175.1]
  ACN9MR_14075 [XRV77728.1]
  ACN9MR_13970 (fragment) [XRV77707.1]
  ACN9MR_11775 [XRV82631.1]
  ACN9MR_16050 [XRV78118.1]
  ACN9MR_24045 [XRV79674.1]
  ACN9MR_09995 [XRV82280.1]
GH2+CBM57+CBM97
  ACN9MR_09575 [XRV82197.1]
GH3
  ACN9MR_14125 [XRV77738.1]
  ACN9MR_13570 [XRV82983.1]
  ACN9MR_08490 [XRV81988.1]
  ACN9MR_17805 [XRV78456.1]
  ACN9MR_20945 [XRV79072.1]
  ACN9MR_17515 (BglX) [XRV78398.1]
GH5
  ACN9MR_04175 [XRV81147.1]
  ACN9MR_14375 [XRV77788.1]
  ACN9MR_14355 [XRV77784.1]
  ACN9MR_02010 [XRV80727.1]
GH5+CBM6
  ACN9MR_19430 [XRV78776.1]
GH9
  ACN9MR_11845 [XRV82644.1]
  ACN9MR_23335 [XRV79533.1]
GH10
  ACN9MR_14530 [XRV77818.1]
  ACN9MR_14520 [XRV77816.1]
  ACN9MR_14585 [XRV77829.1]
GH11
  ACN9MR_24195 [XRV79702.1]
GH13
  ACN9MR_16275 [XRV78162.1]
  ACN9MR_26660 [XRV80186.1]
  ACN9MR_26675 [XRV80189.1]
GH13+GH77
  ACN9MR_05925 (TreY) [XRV81486.1]
GH15
  ACN9MR_04565 [XRV81224.1]
GH16
  ACN9MR_20135 [XRV78913.1]
  ACN9MR_23280 [XRV79522.1]
  ACN9MR_01150 [XRV80558.1]
  ACN9MR_14040 [XRV77721.1]
  ACN9MR_07150 [XRV81727.1]
GH18
  ACN9MR_20125 [XRV78911.1]
  ACN9MR_16825 [XRV78271.1]
  ACN9MR_23555 [XRV79577.1]
GH18+CE4+GT2
  ACN9MR_25765 [XRV80010.1]
GH20
  ACN9MR_26720 [XRV80198.1]
  ACN9MR_26835 [XRV80220.1]
  ACN9MR_16715 [XRV78249.1]
  ACN9MR_12025 [XRV82679.1]
  ACN9MR_11575 [XRV82591.1]
GH23
  ACN9MR_27050 [XRV80262.1]
GH23+CBM50+CBM50
  ACN9MR_21160 [XRV79113.1]
GH25
  ACN9MR_15240 [XRV77960.1]
GH27
  ACN9MR_14305 [XRV77774.1]
  ACN9MR_04450 [XRV81201.1]
GH28
  ACN9MR_06800 [XRV81658.1]
  ACN9MR_22080 [XRV79286.1]
  ACN9MR_08165 [XRV81924.1]
  ACN9MR_16020 [XRV78112.1]
  ACN9MR_14625 [XRV77837.1]
  ACN9MR_09565 [XRV82195.1]
GH29
  ACN9MR_01905 [XRV80708.1]
  ACN9MR_11580 [XRV82592.1]
  ACN9MR_05810 [XRV81463.1]
  ACN9MR_17785 [XRV78452.1]
  ACN9MR_17810 [XRV78457.1]
  ACN9MR_26520 [XRV80158.1]
  ACN9MR_04640 [XRV81239.1]
  ACN9MR_16550 [XRV78216.1]
  ACN9MR_11320 [XRV82540.1]
  ACN9MR_25915 [XRV80040.1]
  ACN9MR_03300 [XRV80975.1]
  ACN9MR_05825 [XRV81466.1]
  ACN9MR_05400 [XRV81385.1]
  ACN9MR_11570 [XRV82590.1]
  ACN9MR_01765 [XRV80680.1]
  ACN9MR_24035 [XRV79672.1]
GH30
  ACN9MR_06825 [XRV81663.1]
  ACN9MR_19435 [XRV78777.1]
  ACN9MR_14140 [XRV77741.1]
GH31
  ACN9MR_16035 [XRV78115.1]
  ACN9MR_06235 [XRV81545.1]
  ACN9MR_04235 [XRV81159.1]
  ACN9MR_05800 [XRV81461.1]
  ACN9MR_01870 [XRV80701.1]
  ACN9MR_08485 [XRV81987.1]
  ACN9MR_02555 [XRV80834.1]
GH31+CBM32
  ACN9MR_06805 [XRV81659.1]
GH32
  ACN9MR_20600 [XRV79005.1]
GH33
  ACN9MR_11940 [XRV82662.1]
  ACN9MR_08195 [XRV81930.1]
  ACN9MR_09665 [XRV82215.1]
GH35
  ACN9MR_13890 [XRV77692.1]
  ACN9MR_06830 [XRV81664.1]
  ACN9MR_01775 [XRV80682.1]
  ACN9MR_07115 [XRV81720.1]
GH35+CBM32
  ACN9MR_07000 [XRV81697.1]
  ACN9MR_05845 [XRV81470.1]
GH36
  ACN9MR_11620 [XRV82600.1]
  ACN9MR_12460 [XRV82765.1]
  ACN9MR_11625 [XRV82601.1]
GH37
  ACN9MR_20830 (TreF) [XRV79051.1]
GH39
  ACN9MR_14350 [XRV77783.1]
  ACN9MR_16015 [XRV78111.1]
GH42
  ACN9MR_14315 [XRV77776.1]
GH43
  ACN9MR_01900 [XRV80707.1]
  ACN9MR_14655 [XRV77843.1]
  ACN9MR_02000 [XRV80725.1]
  ACN9MR_02005 [XRV80726.1]
  ACN9MR_14515 [XRV77815.1]
  ACN9MR_14115 [XRV77736.1]
  ACN9MR_07110 [XRV81719.1]
  ACN9MR_14540 [XRV77820.1]
  ACN9MR_15250 [XRV77962.1]
  ACN9MR_05405 [XRV81386.1]
  ACN9MR_16090 [XRV78126.1]
  ACN9MR_17510 [XRV78397.1]
  ACN9MR_09635 [XRV82209.1]
  ACN9MR_01770 (fragment) [XRV80681.1]
GH43+CBM32
  ACN9MR_13960 [XRV77705.1]
GH43+CBM6
  ACN9MR_14560 [XRV77824.1]
  ACN9MR_14565 [XRV77825.1]
  ACN9MR_14280 [XRV77769.1]
GH43+CBM91
  ACN9MR_14710 [XRV77854.1]
  ACN9MR_14340 [XRV77781.1]
  ACN9MR_01860 [XRV80699.1]
  ACN9MR_13935 [XRV77700.1]
  ACN9MR_14570 [XRV77826.1]
  ACN9MR_22090 [XRV79288.1]
  ACN9MR_14555 [XRV77823.1]
GH43+CBMnc
  ACN9MR_14260 [XRV77765.1]
GH43+GH43
  ACN9MR_07095 [XRV81716.1]
GH51
  ACN9MR_16085 [XRV78125.1]
  ACN9MR_14300 [XRV77773.1]
  ACN9MR_16080 [XRV78124.1]
GH65
  ACN9MR_26670 [XRV80188.1]
GH67
  ACN9MR_14130 [XRV77739.1]
GH73+CBM50
  ACN9MR_22810 [XRV79431.1]
  ACN9MR_22815 [XRV79432.1]
GH78
  ACN9MR_09695 [XRV82221.1]
  ACN9MR_09705 [XRV82223.1]
  ACN9MR_15090 [XRV77930.1]
  ACN9MR_02655 [XRV80854.1]
  ACN9MR_09655 [XRV82213.1]
GH88
  ACN9MR_15670 [XRV78043.1]
  ACN9MR_05815 [XRV81464.1]
  ACN9MR_01160 [XRV80560.1]
  ACN9MR_10005 [XRV82282.1]
  ACN9MR_14715 [XRV77855.1]
GH89
  ACN9MR_14615 [XRV77835.1]
  ACN9MR_05850 [XRV81471.1]
GH92
  ACN9MR_08120 [XRV81915.1]
  ACN9MR_13575 [XRV82984.1]
  ACN9MR_09445 [XRV82174.1]
  ACN9MR_02065 [XRV80738.1]
  ACN9MR_18480 [XRV78589.1]
  ACN9MR_11265 [XRV82529.1]
  ACN9MR_01515 [XRV80630.1]
  ACN9MR_18440 [XRV78581.1]
  ACN9MR_24040 [XRV79673.1]
  ACN9MR_13445 [XRV82958.1]
GH95
  ACN9MR_09570 [XRV82196.1]
  ACN9MR_16365 [XRV78179.1]
  ACN9MR_05780 [XRV81457.1]
  ACN9MR_11630 [XRV82602.1]
  ACN9MR_13695 [XRV77655.1]
  ACN9MR_01865 [XRV80700.1]
  ACN9MR_14100 [XRV77733.1]
  ACN9MR_09440 [XRV82173.1]
GH97
  ACN9MR_14160 [XRV77745.1]
  ACN9MR_14330 [XRV77779.1]
  ACN9MR_14080 [XRV77729.1]
  ACN9MR_14675 [XRV77847.1]
  ACN9MR_14095 [XRV77732.1]
  ACN9MR_17890 [XRV78473.1]
  ACN9MR_14650 [XRV77842.1]
  ACN9MR_11290 [XRV82534.1]
GH105
  ACN9MR_07100 [XRV81717.1]
  ACN9MR_05835 [XRV81468.1]
  ACN9MR_14035 [XRV77720.1]
  ACN9MR_16045 [XRV78117.1]
  ACN9MR_22075 [XRV79285.1]
  ACN9MR_13895 [XRV77693.1]
GH106
  ACN9MR_09755 [XRV82233.1]
  ACN9MR_16025 [XRV78113.1]
GH109
  ACN9MR_07005 [XRV81698.1]
GH115
  ACN9MR_14535 [XRV77819.1]
  ACN9MR_16040 [XRV78116.1]
GH116
  ACN9MR_12510 [XRV82775.1]
GH120
  ACN9MR_14640 [XRV77840.1]
GH123
  ACN9MR_03290 [XRV80973.1]
GH125
  ACN9MR_09425 [XRV82170.1]
GH127
  ACN9MR_09765 [XRV82235.1]
GH130
  ACN9MR_18525 [XRV78598.1]
  ACN9MR_21850 [XRV79240.1]
  ACN9MR_10070 [XRV82293.1]
GH137
  ACN9MR_09710 [XRV82224.1]
GH138
  ACN9MR_09555 [XRV82193.1]
GH139
  ACN9MR_09775 [XRV82237.1]
GH140
  ACN9MR_09630 [XRV82208.1]
GH141
  ACN9MR_09680 [XRV82218.1]
GH142
  ACN9MR_09560 [XRV82194.1]
GH143
  ACN9MR_09640 [XRV82210.1]
GH144
  ACN9MR_17495 [XRV78394.1]
  ACN9MR_17500 [XRV78395.1]
GH146
  ACN9MR_13965 [XRV77706.1]
  ACN9MR_01805 [XRV80688.1]
  ACN9MR_16095 [XRV78127.1]
  ACN9MR_14105 [XRV77734.1]
  ACN9MR_17490 [XRV78393.1]
GH154
  ACN9MR_15665 [XRV78042.1]
  ACN9MR_01165 [XRV80561.1]
  ACN9MR_07105 [XRV81718.1]
GH171
  ACN9MR_16495 [XRV78205.1]
GH177
  ACN9MR_16260 [XRV78159.1]
GH195
  ACN9MR_13440 [XRV82957.1]
GHnc
  ACN9MR_13535 [XRV82976.1]
  ACN9MR_06980 [XRV81693.1]
GT1
  ACN9MR_21530 [XRV79177.1]
  ACN9MR_23790 (fragment) [XRV79624.1]
  ACN9MR_16130 [XRV78134.1]
  ACN9MR_16125 [XRV78133.1]
GT2
  ACN9MR_07485 [XRV81793.1]
  ACN9MR_10800 [XRV82437.1]
  ACN9MR_25890 [XRV80035.1]
  ACN9MR_24890 [XRV79841.1]
  ACN9MR_00540 [XRV80440.1]
  ACN9MR_04075 [XRV81128.1]
  ACN9MR_02115 [XRV80748.1]
  ACN9MR_24905 [XRV79844.1]
  ACN9MR_20210 [XRV78928.1]
  ACN9MR_02280 [XRV80781.1]
  ACN9MR_09085 [XRV82103.1]
  ACN9MR_27350 [XRV80322.1]
  ACN9MR_04070 [XRV81127.1]
  ACN9MR_02135 [XRV80752.1]
  ACN9MR_00115 [XRV80356.1]
  ACN9MR_24925 [XRV79848.1]
  ACN9MR_02180 [XRV80761.1]
  ACN9MR_02205 [XRV80766.1]
GT4
  ACN9MR_02120 [XRV80749.1]
  ACN9MR_25895 [XRV80036.1]
  ACN9MR_21355 [XRV79144.1]
  ACN9MR_09140 [XRV82114.1]
  ACN9MR_27020 (BshA) [XRV80256.1]
  ACN9MR_09125 [XRV82111.1]
  ACN9MR_02245 [XRV80774.1]
  ACN9MR_02145 [XRV80754.1]
  ACN9MR_02165 [XRV80758.1]
  ACN9MR_09110 [XRV82108.1]
  ACN9MR_02175 [XRV80760.1]
  ACN9MR_10075 [XRV82294.1]
  ACN9MR_24895 [XRV79842.1]
  ACN9MR_00360 [XRV80404.1]
  ACN9MR_26070 [XRV80071.1]
  ACN9MR_03350 [XRV80985.1]
  ACN9MR_02170 [XRV80759.1]
  ACN9MR_09090 [XRV82104.1]
  ACN9MR_21370 [XRV79147.1]
  ACN9MR_00370 [XRV80406.1]
GT5
  ACN9MR_04555 [XRV81222.1]
  ACN9MR_24805 (fragment) [XRV79824.1]
GT11
  ACN9MR_21395 [XRV79152.1]
  ACN9MR_02210 [XRV80767.1]
GT19
  ACN9MR_18505 (LpxB) [XRV78594.1]
GT20
  ACN9MR_04570 [XRV81225.1]
GT28
  ACN9MR_02385 (MurG) [XRV80802.1]
GT30
  ACN9MR_27390 [XRV80330.1]
GT32
  ACN9MR_02185 [XRV80762.1]
GT35
  ACN9MR_00810 (GlgP) [XRV80494.1]
GT51
  ACN9MR_20300 [XRV78945.1]
  ACN9MR_11040 [XRV82484.1]
  ACN9MR_02860 (MtgA) [XRV80894.1]
  ACN9MR_25615 [XRV79981.1]
  ACN9MR_22935 [XRV79456.1]
  ACN9MR_08390 (PbpC) [XRV81969.1]
GT119
  ACN9MR_01435 (fragment) [XRV80614.1]
  ACN9MR_02380 [XRV80801.1]
  ACN9MR_03010 (RodA) [XRV80922.1]
GTnc
  ACN9MR_02200 [XRV80765.1]
  ACN9MR_02160 [XRV80757.1]
  ACN9MR_03725 [XRV81060.1]
  ACN9MR_24930 [XRV79849.1]
  ACN9MR_21375 [XRV79148.1]
  ACN9MR_15335 [XRV77978.1]
  ACN9MR_04815 [XRV81272.1]
PL1
  ACN9MR_09135 [XRV82113.1]
  ACN9MR_09620 [XRV82206.1]
  ACN9MR_09615 [XRV82205.1]
PL6
  ACN9MR_05820 [XRV81465.1]
PL8
  ACN9MR_06530 [XRV81604.1]
  ACN9MR_01155 [XRV80559.1]
  ACN9MR_13565 [XRV82982.1]
PL9
  ACN9MR_05860 [XRV81473.1]
PL10
  ACN9MR_22070 (PelA) [XRV79284.1]
PL11
  ACN9MR_16070 [XRV78122.1]
PL29
  ACN9MR_05830 [XRV81467.1]
PL35
  ACN9MR_11525 [XRV82581.1]
PL36
  ACN9MR_09990 [XRV82279.1]
PL38
  ACN9MR_05805 [XRV81462.1]
PL42
  ACN9MR_07090 [XRV81715.1]
PLnc
  ACN9MR_13590 [XRV77634.1]
CE4
  ACN9MR_18615 (fragment) [XRV78616.1]
CE6
  ACN9MR_14525 [XRV77817.1]
CE8
  ACN9MR_22025 [XRV79275.1]
  ACN9MR_22085 [XRV79287.1]
CE9
  ACN9MR_21060 (fragment) [XRV79095.1]
  ACN9MR_21055 (fragment) [XRV79094.1]
CE11
  ACN9MR_23510 [XRV79568.1]
CE12
  ACN9MR_16060 [XRV78120.1]
  ACN9MR_16100 [XRV78128.1]
  ACN9MR_22095 [XRV79289.1]
  ACN9MR_22030 [XRV79276.1]
  ACN9MR_16055 [XRV78119.1]
CE14
  ACN9MR_16590 (Bshb1) [XRV78224.1]
CE15
  ACN9MR_14005 [XRV77714.1]
CE19
  ACN9MR_09670 [XRV82216.1]
CE20
  ACN9MR_14580 [XRV77828.1]
  ACN9MR_09645 [XRV82211.1]
  ACN9MR_07195 [XRV81736.1]
  ACN9MR_14345 [XRV77782.1]
  ACN9MR_13435 [XRV82956.1]
  ACN9MR_09770 [XRV82236.1]
CEnc+CBM13
  ACN9MR_13425 [XRV82954.1]
CEnc+CBM48+CEnc
  ACN9MR_14110 [XRV77735.1]
CBM6
  ACN9MR_01820 [XRV80691.1]
  ACN9MR_12635 [XRV82799.1]
CBM13
  ACN9MR_14275 [XRV77768.1]
CBM13+GH43
  ACN9MR_13910 [XRV77696.1]
CBM32
  ACN9MR_18470 [XRV78587.1]
  ACN9MR_26615 [XRV80177.1]
  ACN9MR_08995 [XRV82085.1]
  ACN9MR_04435 [XRV81198.1]
  ACN9MR_14785 [XRV77869.1]
  ACN9MR_26575 [XRV80169.1]
CBM48+GH13
  ACN9MR_02560 (GlgB) [XRV80835.1]
  ACN9MR_05920 (TreZ) [XRV81485.1]
  ACN9MR_26685 [XRV80191.1]
CBM50+CBM50+CBM50+CBM50+CBM50
  ACN9MR_07375 [XRV81771.1]
CBM61
  ACN9MR_06075 [XRV81513.1]
CBM66
  ACN9MR_07205 [XRV81738.1]
CBM92
  ACN9MR_14000 [XRV77713.1]
CBM108+CBM13+CBM3+CBM3
  ACN9MR_14265 [XRV77766.1]
  ACN9MR_01890 [XRV80705.1]
CBMnc
  ACN9MR_18665 [XRV78626.1]

Together, these records describe Pedobacter sp. R-06.